Cell cycle organisation > mitosis and meiosis > meiotic recombination > meiotic double strand break initiation > meiotic topoisomerase-VI complex > accessory component RHL1
Glycine max, MapMan bin assignment (PLAZA 5.0)

Identifier: 13.3.5.2.1.4
Parent bin: Cell cycle organisation > mitosis and meiosis > meiotic recombination > meiotic double strand break initiation > meiotic topoisomerase-VI complex

Genes assigned to this bin (2):
- LOC100800543 (DNA-binding protein RHL1)
- LOC100817620 (DNA-binding protein RHL1)
